A KEGG organism pathway
Organism: Hymenobacter weizhouensis (Prokaryotes > Bacteria > Bacteroidota > Hymenobacter)
Derived from the reference map by orthology, which does not show that the pathway is active here.
Only part of this genome's gene assignments is listed here.

Reactions:
- 2-Oxo-3-hydroxy-4-phosphobutanoate <=> O-Phospho-4-hydroxy-L-threonine. O-Phospho-4-hydroxy-L-threonine + 2-Oxoglutarate <=> 2-Oxo-3-hydroxy-4-phosphobutanoate + L-Glutamate (R05085, EC 2.6.1.52). Catalysed by phosphoserine aminotransferase: OIS53_05650.
- Pyridoxine phosphate => Pyridoxal phosphate. Pyridoxine phosphate + Oxygen <=> Hydrogen peroxide + Pyridoxal phosphate (R00278, EC 1.4.3.5). Catalysed by pyridoxamine 5'-phosphate oxidase: pdxH (OIS53_04325).
- O-Phospho-4-hydroxy-L-threonine => 4-Hydroxy-L-threonine. O-Phospho-4-hydroxy-L-threonine + H2O <=> 4-Hydroxy-L-threonine + Orthophosphate (R05086, EC 4.2.3.1). Catalysed by threonine synthase: thrC (OIS53_15545).
- Pyridoxine <=> Pyridoxal. Pyridoxine + Oxygen <=> Pyridoxal + Hydrogen peroxide (R01711, EC 1.4.3.5). Catalysed by pyridoxamine 5'-phosphate oxidase: pdxH.
- Pyridoxamine phosphate => Pyridoxal phosphate. Pyridoxamine phosphate + H2O + Oxygen <=> Pyridoxal phosphate + Ammonia + Hydrogen peroxide (R00277, EC 1.4.3.5). Catalysed by pyridoxamine 5'-phosphate oxidase: pdxH.
- Pyridoxamine <=> Pyridoxal. Pyridoxamine + H2O + Oxygen <=> Pyridoxal + Ammonia + Hydrogen peroxide (R01710, EC 1.4.3.5). Catalysed by pyridoxamine 5'-phosphate oxidase: pdxH.

The pathway described above: Vitamin B6 metabolism - Hymenobacter weizhouensis
KEGG pathway hyu00750
Class: Metabolism > Metabolism of cofactors and vitamins
